Ligand: FGF1
Organism: Pan troglodytes

Receptors in cell-cell communication lists:
1. CD44: listed by ConnectomeDB2025; inferred from the human pair; PMID 29812912
2. CSPG4: listed by ConnectomeDB2025; inferred from the human pair; PMID 29812912
3. FGFR1: listed by ConnectomeDB2025; inferred from the human pair; PMID 10336501, 11032250, 16597617, 22442730, 24509440, 8663044, 8756477
4. FGFR2: listed by ConnectomeDB2025; inferred from the human pair; PMID 10618369, 11069186, 16597617
5. FGFR3: listed by ConnectomeDB2025; inferred from the human pair; PMID 14732692, 16597617, 21894939, 24509440
6. FGFR4: listed by ConnectomeDB2025; inferred from the human pair; PMID 10336501, 10736564, 16597617, 22442730, 8663044
7. ITGAV: listed by ConnectomeDB2025; inferred from the human pair; PMID 18441324
8. ITGB3: listed by ConnectomeDB2025; inferred from the human pair; PMID 18441324, 20422052
9. NRP1: listed by ConnectomeDB2025; inferred from the human pair; PMID 15695515
10. SDC2: listed by ConnectomeDB2025; inferred from the human pair; PMID 7524669